Peptidoglycan biosynthesis in Burkholderia multivorans ATCC 17616

Class: Cell wall biogenesis. Proteins placed by automatic annotation (unreviewed entries).

Member: glutamate racemase (EC 5.1.1.3). Genes: murI (BMULJ_02178, A0A0H3KPY2)
  L-glutamate = D-glutamate [RHEA:12813]
Member: UDP-N-acetylglucosamine 1-carboxyvinyltransferase (EC 2.5.1.7). Genes: murA (BMULJ_02928, A0A0H3KHX9)
  phosphoenolpyruvate + UDP-N-acetyl-alpha-D-glucosamine = UDP-N-acetyl-3-O-(1-carboxyvinyl)-alpha-D-glucosamine + phosphate [RHEA:18681]
Member: UDP-N-acetylmuramoyl-L-alanyl-D-glutamate--2,6-diaminopimelate ligase (EC 6.3.2.13). Genes: murE (BMULJ_00397, A0A0H3KC09)
  UDP-N-acetyl-alpha-D-muramoyl-L-alanyl-D-glutamate + meso-2,6-diaminopimelate + ATP = UDP-N-acetyl-alpha-D-muramoyl-L-alanyl-gamma-D-glutamyl-meso-2,6-diaminopimelate + ADP + phosphate + H(+) [RHEA:23676]
Member: peptidoglycan glycosyltransferase (EC 2.4.99.28). Genes: rodA (BMULJ_00120, A0A0H3KBB1), mrcA (BMULJ_01925, A0A0H3KFP4), ftsW (BMULJ_00401, A0A0H3KGK5), mrcA (BMULJ_02964, A0A0H3KI22), ftsI (BMULJ_04247, A0A0H3KLI2), pbpC (BMULJ_04413, A0A0H3KMI6), ftsI (BMULJ_05061, A0A0H3KNP7), mrcA (BMULJ_05194, A0A0H3KTU0)
  [GlcNAc-(1->4)-Mur2Ac(oyl-L-Ala-gamma-D-Glu-L-Lys-D-Ala-D-Ala)](n)-di-trans,octa-cis-undecaprenyl diphosphate + beta-D-GlcNAc-(1->4)-Mur2Ac(oyl-L-Ala-gamma-D-Glu-L-Lys-D-Ala-D-Ala)-di-trans,octa-cis-undecaprenyl diphosphate = [GlcNAc-(1->4)-Mur2Ac(oyl-L-Ala-gamma-D-Glu-L-Lys-D-Ala-D-Ala)](n+1)-di-trans,octa-cis-undecaprenyl diphosphate + di-trans,octa-cis-undecaprenyl diphosphate + H(+) [RHEA:23708]
Member: UDP-N-acetylmuramoyl-tripeptide--D-alanyl-D-alanine ligase (EC 6.3.2.10). Genes: murF (BMULJ_00398, A0A0H3KBP7)
  D-alanyl-D-alanine + UDP-N-acetyl-alpha-D-muramoyl-L-alanyl-gamma-D-glutamyl-meso-2,6-diaminopimelate + ATP = UDP-N-acetyl-alpha-D-muramoyl-L-alanyl-gamma-D-glutamyl-meso-2,6-diaminopimeloyl-D-alanyl-D-alanine + ADP + phosphate + H(+) [RHEA:28374]
Other members. Genes: mrdA (BMULJ_00121, A0A0H3KB26), mviN (BMULJ_02514, A0A0H3KHE9), dacC (BMULJ_02844, A0A0H3KHQ5), ftsI (BMULJ_00396, A0A0H3KKC5), ftsI (BMULJ_04128, A0A0H3KUN6)
